Chorismate biosynthesis in Rhizophagus irregularis

Class: Metabolic intermediate biosynthesis. Proteins placed by automatic annotation (unreviewed entries).

Sub-pathway: chorismate from D-erythrose 4-phosphate and phosphoenolpyruvate
Step 1 of 7: 3-deoxy-7-phosphoheptulonate synthase (EC 2.5.1.54). Genes: RhiirA4_356227 (A0A2I1GCC6)
  D-erythrose 4-phosphate + phosphoenolpyruvate + H2O = 7-phospho-2-dehydro-3-deoxy-D-arabino-heptonate + phosphate [RHEA:14717]
Step 6 of 7: 3-phosphoshikimate 1-carboxyvinyltransferase (EC 2.5.1.19). Genes: RhiirA4_508173 (A0A2I1FV69)
  3-phosphoshikimate + phosphoenolpyruvate = 5-O-(1-carboxyvinyl)-3-phosphoshikimate + phosphate [RHEA:21256]
Step 6 of 7: 3-phosphoshikimate 1-carboxyvinyltransferase (EC 2.5.1.19); 3-dehydroquinate synthase (EC 4.2.3.4); 3-dehydroquinate dehydratase (EC 4.2.1.10); shikimate dehydrogenase (NADP(+)) (EC 1.1.1.25); shikimate kinase (EC 2.7.1.71). Genes: RhiirA4_508171 (A0A2I1FV86)
  3-phosphoshikimate + phosphoenolpyruvate = 5-O-(1-carboxyvinyl)-3-phosphoshikimate + phosphate [RHEA:21256]
  7-phospho-2-dehydro-3-deoxy-D-arabino-heptonate = 3-dehydroquinate + phosphate [RHEA:21968]
  3-dehydroquinate = 3-dehydroshikimate + H2O [RHEA:21096]
  shikimate + NADP(+) = 3-dehydroshikimate + NADPH + H(+) [RHEA:17737]
  shikimate + ATP = 3-phosphoshikimate + ADP + H(+) [RHEA:13121]
Step 7 of 7: chorismate synthase (EC 4.2.3.5). Genes: RhiirA4_518322 (A0A2I1GH33)
  5-O-(1-carboxyvinyl)-3-phosphoshikimate = chorismate + phosphate [RHEA:21020]
